Thiamine diphosphate biosynthesis in Terriglobus roseus DSM 18391

Class: Cofactor biosynthesis. Proteins placed by automatic annotation (unreviewed entries).

Sub-pathway: thiamine phosphate from 4-amino-2-methyl-5-diphosphomethylpyrimidine and 4-methyl-5-(2-phosphoethyl)-thiazole
Step 1 of 1: thiamine phosphate synthase (EC 2.5.1.3). Genes: thiE (Terro_1742, I3ZFM6)
  2-[(2R,5Z)-2-carboxy-4-methylthiazol-5(2H)-ylidene]ethyl phosphate + 4-amino-2-methyl-5-(diphosphooxymethyl)pyrimidine + 2 H(+) = thiamine phosphate + CO2 + diphosphate [RHEA:47844]
  4-methyl-5-(2-phosphooxyethyl)-thiazole + 4-amino-2-methyl-5-(diphosphooxymethyl)pyrimidine + H(+) = thiamine phosphate + diphosphate [RHEA:22328]
  2-(2-carboxy-4-methylthiazol-5-yl)ethyl phosphate + 4-amino-2-methyl-5-(diphosphooxymethyl)pyrimidine + 2 H(+) = thiamine phosphate + CO2 + diphosphate [RHEA:47848]

Sub-pathway: thiamine diphosphate from thiamine phosphate
Step 1 of 1: thiamine-phosphate kinase (EC 2.7.4.16). Genes: thiL (Terro_0882, I3ZD91)
  thiamine phosphate + ATP = thiamine diphosphate + ADP [RHEA:15913]

Not placed at a step:
Member: phosphomethylpyrimidine synthase (EC 4.1.99.17). Genes: thiC (Terro_1542, I3ZF31)
  5-amino-1-(5-phospho-beta-D-ribosyl)imidazole + S-adenosyl-L-methionine = 4-amino-2-methyl-5-(phosphooxymethyl)pyrimidine + CO + 5'-deoxyadenosine + formate + L-methionine + 3 H(+) [RHEA:24840]
Member: thiazole synthase (EC 2.8.1.10). Genes: thiG (Terro_1588, I3ZF76)
  [ThiS sulfur-carrier protein]-C-terminal-Gly-aminoethanethioate + 2-iminoacetate + 1-deoxy-D-xylulose 5-phosphate = [ThiS sulfur-carrier protein]-C-terminal Gly-Gly + 2-[(2R,5Z)-2-carboxy-4-methylthiazol-5(2H)-ylidene]ethyl phosphate + 2 H2O + H(+) [RHEA:26297]
